A KEGG organism pathway
Organism: Flavisolibacter ginsenosidimutans (Prokaryotes > Bacteria > Bacteroidota > Flavisolibacter)
Genes are placed on KEGG's reference pathway by orthology. The organism may not use every step.

Reactions
- Daidzin => Daidzein. Daidzin + H2O <=> Daidzein + beta-D-Glucose (R13051, EC 3.2.1.21). Catalysed by beta-glucosidase: FSB75_09655, FSB75_10665, FSB75_10745, bglX (FSB75_20180); beta-glucosidase: FSB75_18480.
- Genistin => Genistein. Genistin + H2O <=> Genistein + beta-D-Glucose (R13052, EC 3.2.1.21). Catalysed by beta-glucosidase: FSB75_09655, FSB75_10665, FSB75_10745, bglX; beta-glucosidase: FSB75_18480.
- Rutin => Isoquercitrin. Rutin + H2O <=> Isoquercitrin + beta-L-Rhamnose (R13063, EC 3.2.1.40). Catalysed by alpha-L-rhamnosidase: FSB75_07095, FSB75_07135, FSB75_07210.
- Isoquercitrin => Quercetin. Isoquercitrin + H2O <=> Quercetin + beta-D-Glucose (R13065, EC 3.2.1.21). Catalysed by beta-glucosidase: FSB75_09655, FSB75_10665, FSB75_10745, bglX; beta-glucosidase: FSB75_18480.
- Naringin => Naringenin 7-O-beta-D-glucoside. Naringin + H2O <=> Naringenin 7-O-beta-D-glucoside + beta-L-Rhamnose (R13064, EC 3.2.1.40). Catalysed by alpha-L-rhamnosidase: FSB75_07095, FSB75_07135, FSB75_07210.
- Naringenin 7-O-beta-D-glucoside => Naringenin. Naringenin 7-O-beta-D-glucoside + H2O <=> Naringenin + beta-D-Glucose (R13081, EC 3.2.1.21). Catalysed by beta-glucosidase: FSB75_09655, FSB75_10665, FSB75_10745, bglX; beta-glucosidase: FSB75_18480.

The pathway described above: Degradation of flavonoids - Flavisolibacter ginsenosidimutans
KEGG pathway fgg00946
Class: Metabolism > Biosynthesis of other secondary metabolites

Flavonoids are polyphenolic compounds with the C6-C3-C6 skeleton structure. Natural flavonoids, including their O-glycoside and C-glycoside forms, are synthesized as plant secondary metabolites and thus ubiquitously found in foods of plant origin. Because of the potential health benefits of dietary flavonoids, there has been much interest in characterizing the involvement of gut microbiome and identifying key metabolites and their interactions. For example, equol metabolized from soy products is known to have estrogenic activity.
